glycine cleavage

Organism: Cucumis sativus
Source: CucumberCyc enzyme list, placed on PMN pathways by enzyme name (computationally predicted pathway/genome database)

Identifier: GLYCLEAV-PWY
Synonyms: glycine cleavage system; glycine decarboxylase complex; gcv system; glycine cleavage complex
Pathway class: Glycine Degradation
Evidence in the reference record: experimental

Summary (from the reference record of this pathway):
General Background 2-oxo acid dehydrogenase complexes convert 2-oxo acids to the corresponding acyl-CoA derivatives and produce NADH and CO2 in an irreversible reaction. Five members of this family are known at present, including the pyruvate dehydrogenase complex (PDHC), the 2-oxoglutarate dehydrogenase complex (OGDHC), the branched-chain α-keto acid dehydrogenase complex (BCDHC), the glycine cleavage complex (GDHC - this pathway), and the acetoin dehydrogenase complex (ADHC). They all function at strategic points in (usually aerobic) catabolic pathways and are subject to stringent control [PMID 9655933]. With the exception of GDHC, the 2-oxo acid dehydrogenase complexes share a common structure. They consist of three main components, namely a 2-oxo acid dehydrogenase (E1), a dihydrolipoamide acyltransferase (E2), and dihydrolipoamide dehydrogenase (E3). In Gram-positive bacteria and mitochondria, the E1 component is a heterodimer composed of two subunits, while in Gram-negative bacteria it is made of a single type of subunit. In all cases described so far, many copies of each subunit assemble to form the full complex. For example, the Escherichia coli K-12 pyruvate dehydrogenase comprises 24, 24, and 12 units of the E1, E2, and E3 components, respectively. The core of the complex is made of either 24 (Gram-negative bacteria) or 60 (mitochondria) E2 units, which contain the lipoyl active site in the form of lipoyllysine, as well as binding sites for the other two subunits. E1, which contains a thiamine diphosphate cofactor, catalyzes the binding of the 2-oxo acid to the lipoyl group of E2, which then transfers an acyl group (the nature of the acyl group depends on the particular enzyme) to coenzyme A, forming an acyl-CoA. During this transfer, the lipoyl group is reduced to dihydrolipoyl. E3 then transfers the protons to NAD, forming NADH and restoring the dihydrolipoyllysine group back to lipoyllysine. Cryoelectron microscopy of PDHC from Geobacillus stearothermophilus [PMID 12411477] and ox kidney [PMID 11752427] has revealed that the E2 inner core is surrounded by an outer shell of E1 and E3 components, with the lipoyl domains confined to the annular space between them where they must make successive journeys between the three types of active sites (E1-E3), which are physically far apart [PMID 12795594]. About This Pathway In eukaryotes the mitochondrial glycine cleavage complex (glycine decarboxylase complex) is a loosely-associated multienzyme complex that catalyzes the oxidative cleavage of glycine to carbon dioxide, ammonia, and a methylene group, in a multistep reaction (in [PMID 15791207]). The methylene group, carried by 5,10-methylenetetrahydropteroyl mono-L-glutamate, enters cellular one-carbon metabolism. In mammals, it is the primary pathway for glycine catabolism [PMID 6402507]. The glycine cleavage complex is composed of four different proteins: the P-protein (EC 1.4.4.2, glycine dehydrogenase (aminomethyl-transferring)); the T-protein (EC 2.1.2.10, aminomethyltransferase); the L-protein (EC 1.8.1.4, dihydrolipoyl dehydrogenase); and the H-protein (lipoyl-carrier protein, a non-enzyme that contains a lipoyl group that interacts successively with the three other components of the complex during the enzymatic reactions. The L-protein (also known as the E3 component) also participates in the pyruvate decarboxylation to acetyl CoA, the 2-oxoglutarate decarboxylation to succinyl-CoA, and the 2-oxoisovalerate decarboxylation to isobutanoyl-CoA multienzyme systems. In plants, this complex is known as the glycine decarboxylase complex and functions in photorespiration. Its components from the mitochondria of Pisum sativum (pea) leaf have been extensively studied [PMID 3080433] and reviewed in [PMID 11286922]. In vertebrates, the components of the glycine cleavage complex from Gallus gallus (chicken) have been well studied [PMID 1993704, 1526969, 1993703]. The glycine cleavage complex is also present in bacteria as shown here for the Escherichia coli glycine cleavage system [PMID 11495998]. In addition, components of the glycine cleavage complex have been characterized in archaea including the T-protein from Pyrococcus horikoshii [PMID 15272174] and the L-protein from halophilic archaebacteria [PMID 6426463, 8655478] (although the role of the L-protein in glycine metabolism in halophiles is unclear [PMID 8655478]). In yeast, studies have been done on the regulation of genes encoding components of the glycine cleavage complex [PMID 12702322]. In humans, non-ketotic hyperglycinemia results from deficiency-causing mutations in the genes encoding P-protein, or T-protein. This autosomal recessively inherited disorder results in accumulation of large amounts of glycine in body fluids such as plasma and cerebrospinal fluid, causing severe neurological symptoms [PMID 16450403] and in [PMID 16051266]. Mutations in gene DLD that encodes L-protein can result in lipoamide dehydrogenase deficiency, a disease with multiple physiological symptoms and significant morbidity [PMID 9934985]. Crystal structures of the components of the glycine cleavage complex have been determined from plant, animal, and bacterial sources. References include: P-protein [PMID 15791207], T-protein [PMID 15272174, 16051266], L-protein [PMID 10806386], and H-protein [PMID 10806386]. The reactions of the glycine cleavage complex are reversible, and also provide a route for glycine biosynthesis (see MetaCyc pathway glycine biosynthesis II).

Reaction steps:
1. glycine + a [glycine-cleavage complex H protein] N6-[(R)-lipoyl]-L-lysine + H+ <=> a [glycine-cleavage complex H protein] N6-aminomethyldihydrolipoyl-L-lysine + CO2 (EC 1.4.4.2; GCVP-RXN)
   enzyme: glycine decarboxylase, encoded by Cucsa.332790, Cucsa.395120
   follows step 3
2. a [glycine-cleavage complex H protein] N6-aminomethyldihydrolipoyl-L-lysine + a tetrahydrofolate <=> a [glycine-cleavage complex H protein] N6-dihydrolipoyl-L-lysine + a 5,10-methylenetetrahydrofolate + ammonium (EC 2.1.2.10; GCVT-RXN)
   enzyme: aminomethyltransferase, encoded by Cucsa.332790, Cucsa.085690
3. a [glycine-cleavage complex H protein] N6-dihydrolipoyl-L-lysine + NAD+ <=> a [glycine-cleavage complex H protein] N6-[(R)-lipoyl]-L-lysine + NADH + H+ (EC 1.8.1.4; RXN-8629)
   enzyme: H-Gcv-protein-(dihydrolipoyl)lysine:NAD+ oxidoreductase, encoded by Cucsa.332790

Genes (3): Cucsa.332790, Cucsa.395120, Cucsa.085690
